Regulon: Do005455.1 targets
Species: Dichanthelium oligosanthes
Database: PlantRegMap
Method: promoter scan with the factor's binding motif, no further support

Genes with the motif in their promoter (218):
Do000163.1, Do000189.1, Do000190.1, Do000262.1, Do000323.1, Do000557.1, Do000606.1, Do000711.1, Do001145.1, Do001149.1, Do001377.1, Do001419.1, Do001839.1, Do001849.1, Do002068.1, Do002076.1, Do002187.1, Do002192.1, Do002263.1, Do002350.1, Do002922.1, Do003382.1, Do003595.1, Do003625.1, Do003727.1,
Do004359.1, Do004788.1, Do004839.1, Do005068.1, Do005226.1, Do005407.1, Do005418.1, Do005552.1, Do005770.1, Do006329.1, Do006414.1, Do006437.1, Do006452.1, Do006491.1, Do006534.1, Do006632.1, Do006706.1, Do006922.1, Do007238.1, Do007239.1, Do007241.1, Do007280.1, Do007445.1, Do007745.1, Do007814.1,
Do008042.1, Do008554.1, Do008606.1, Do008731.1, Do008748.1, Do008880.1, Do009363.1, Do009489.1, Do010291.1, Do010386.1, Do010421.1, Do010477.1, Do010529.1, Do010553.1, Do010585.1, Do010716.1, Do010832.1, Do010973.1, Do011504.1, Do011599.1, Do011871.1, Do011931.1, Do012023.1, Do012096.1, Do012145.1,
Do012162.1, Do012257.1, Do012341.1, Do012380.1, Do012385.1, Do012459.1, Do012840.1, Do012914.1, Do012980.1, Do012994.1, Do013061.1, Do013062.1, Do013112.1, Do013152.1, Do013156.1, Do013177.1, Do013339.1, Do013359.1, Do013962.1, Do014244.1, Do014282.1, Do014311.1, Do014425.1, Do014548.1, Do014654.1,
Do014939.1, Do015037.1, Do015086.1, Do015097.1, Do015143.1, Do015215.1, Do015272.1, Do015396.1, Do015400.1, Do015686.1, Do015688.1, Do015894.1, Do015895.1, Do016042.1, Do016231.1, Do016279.1, Do016281.1, Do016550.1, Do016619.1, Do016624.1, Do016644.1, Do016665.1, Do016728.1, Do016844.1, Do016999.1,
Do017089.1, Do017144.1, Do017258.1, Do017518.1, Do017617.1, Do017626.1, Do018014.1, Do018048.1, Do018051.1, Do018113.1, Do018669.1, Do018749.1, Do018778.1, Do018922.1, Do018942.1, Do018953.1, Do019214.1, Do019485.1, Do019778.1, Do019818.1, Do019959.1, Do020050.1, Do020079.1, Do020082.1, Do020280.1,
Do020308.1, Do020422.1, Do020584.1, Do020672.1, Do020683.1, Do020705.1, Do020906.1, Do020920.1, Do020950.1, Do021030.1, Do021140.1, Do021271.1, Do021415.1, Do021421.1, Do021616.1, Do021754.1, Do022347.1, Do022590.1, Do022757.1, Do022914.1, Do023363.1, Do023373.1, Do023415.1, Do023484.1, Do023720.1,
Do023790.1, Do023951.1, Do023982.1, Do024139.1, Do024206.1, Do024261.1, Do024372.1, Do024596.1, Do024677.1, Do024782.1, Do024944.1, Do024949.1, Do024988.1, Do025257.1, Do025375.1, Do025496.1, Do025534.1, Do025980.1, Do026057.1, Do026059.1, Do026089.1, Do026222.1, Do026313.1, Do026423.1, Do026499.1,
Do026592.1, Do026641.1, Do027076.1, Do027106.1, Do027380.1, Do027659.1, Do027768.1, Do027851.1, Do028060.1, Do028083.1, Do028152.1, Do028384.1, Do028650.1, Do028719.1, Do029791.1, Do029879.1, Do029885.1, Do029993.1
